L-methionine biosynthesis via de novo pathway in Onychostoma macrolepis

Class: Amino-acid biosynthesis. Proteins placed by automatic annotation (unreviewed entries).

Sub-pathway: L-methionine from L-homocysteine (MetH route)
Step 1 of 1: methionine synthase (EC 2.1.1.13). Genes: G5714_012218 (A0A7J6CFZ5)
  (6S)-5-methyl-5,6,7,8-tetrahydrofolate + L-homocysteine = (6S)-5,6,7,8-tetrahydrofolate + L-methionine [RHEA:11172]

Not placed at a step:
Other members. Genes: G5714_021083 (A0A7J6BX22)
